Organism: Paracoccus sulfuroxidans. Proteins placed by automatic annotation (unreviewed entries).

Other members. Genes: IQ24_03306 (A0A562NGP6)

Pathway: purine nucleoside salvage (purine metabolism) in Paracoccus sulfuroxidans.
